CTP biosynthesis via salvage pathway in Mycoplasmoides gallisepticum S6

Class: Pyrimidine metabolism. Proteins placed by automatic annotation (unreviewed entries).

Sub-pathway: CTP from cytidine
Step 1 of 3: uridine/cytidine kinase (EC 2.7.1.48). Genes: udk (GCW_02565, A0A0F6CKU4)
  uridine + ATP = UMP + ADP + H(+) [RHEA:16825]
  cytidine + ATP = CMP + ADP + H(+) [RHEA:24674]
